Organism: Hyphomicrobium denitrificans ATCC 51888. Proteins placed by automatic annotation (unreviewed entries).

Sub-pathway: protein N(6)-(lipoyl)lysine from octanoyl-[acyl-carrier-protein]
Step 1 of 2: lipoyl(octanoyl) transferase (EC 2.3.1.181). Genes: lipB (Hden_2234, D8JR47)
  octanoyl-[ACP] + L-lysyl-[protein] = N(6)-octanoyl-L-lysyl-[protein] + holo-[ACP] + H(+) [RHEA:17665]
Step 2 of 2: lipoyl synthase (EC 2.8.1.8). Genes: lipA (Hden_2670, D8JTE8)
  [[Fe-S] cluster scaffold protein carrying a second [4Fe-4S](2+) cluster] + N(6)-octanoyl-L-lysyl-[protein] + 2 oxidized [2Fe-2S]-[ferredoxin] + 2 S-adenosyl-L-methionine + 4 H(+) = [[Fe-S] cluster scaffold protein] + N(6)-[(R)-dihydrolipoyl]-L-lysyl-[protein] + 4 Fe(3+) + 2 hydrogen sulfide + 2 5'-deoxyadenosine + 2 L-methionine + 2 reduced [2Fe-2S]-[ferredoxin] [RHEA:16585]

Pathway: protein lipoylation via endogenous pathway (protein modification) in Hyphomicrobium denitrificans ATCC 51888.
